Organism: Musa acuminata
Source: BananaCyc enzyme list, placed on PMN pathways by enzyme name (computationally predicted pathway/genome database)

Reaction steps:
1. (S)-malate + NAD+ <=> oxaloacetate + NADH + H+ (EC 1.1.1.37)
   enzyme: malate dehydrogenase, encoded by MA05_G13370, MA10_G21340, MA10_G25720, MA05_G25700, MA06_G04330, MA06_G22580, MA03_G14310, MA07_G06880, MA07_G11330, MA07_G13580, MA03_G32890, MA04_G01300, MA04_G08620, MA04_G16550, MA04_G28520, MA05_G01950, MA05_G03680
2. oxaloacetate + ATP <=> CO2 + phosphoenolpyruvate + ADP (EC 4.1.1.49)
   enzyme: phosphoenolpyruvate carboxykinase (ATP), encoded by MA03_G22160, MA02_G14160, MA04_G18750, MA08_G14790, MA04_G27480, MA04_G28490, MA04_G28650, MA05_G03330, MA05_G03700
3. (S)-malate + NAD+ => pyruvate + CO2 + NADH (EC 1.1.1.38)
   enzyme: malate dehydrogenase, NAD-requiring, encoded by MA07_G06880
4. (S)-malate + NADP+ => pyruvate + CO2 + NADPH (EC 1.1.1.40)
   enzyme: malate dehydrogenase, encoded by MA05_G13370, MA10_G21340, MA10_G25720, MA05_G25700, MA06_G04330, MA06_G22580, MA03_G14310, MA07_G06880, MA07_G11330, MA07_G13580, MA03_G32890, MA04_G01300, MA04_G08620, MA04_G16550, MA04_G28520, MA05_G01950, MA05_G03680
5. H2O + pyruvate + ATP <=> 2 H+ + phosphate + phosphoenolpyruvate + AMP (EC 2.7.9.2)
   no enzyme is linked to this step in the database
   follows step 3
6. phosphoenolpyruvate + H2O <=> 2-phospho-D-glycerate (EC 4.2.1.11)
   enzyme: enolase, encoded by MA01_G03570, MA05_G21200, MA11_G20920, MA06_G16620, MA03_G05680, MA09_G14040, MA05_G05050
   follows step 2
7. 2-phospho-D-glycerate <=> 3-phospho-D-glycerate (EC 5.4.2.12)
   enzyme: 2,3-bisphosphoglycerate-independent phosphoglycerate mutase, encoded by MA10_G29170, MA07_G23360, MA04_G10290, MA00_G02980, MA09_G04830, MA09_G04840
8. 3-phospho-D-glycerate + ATP <=> 3-phospho-D-glyceroyl phosphate + ADP (EC 2.7.2.3)
   enzyme: phosphoglycerate kinase, encoded by MA11_G16870, MA06_G01900, MA01_G19240, MA08_G33800, MA04_G39660, MA05_G00310
9. H+ + 3-phospho-D-glyceroyl phosphate + NADH <=> D-glyceraldehyde 3-phosphate + phosphate + NAD+ (EC 1.2.1.12)
   enzyme: glyceraldehyde-3-phosphate dehydrogenase, encoded by MA09_G31330, MA10_G12550, MA05_G17770, MA11_G01390, MA05_G27700, MA11_G08300, MA06_G01470, MA11_G17540, MA11_G20650, MA06_G17760, MA02_G04490, MA07_G03670, MA02_G04500, MA02_G04510, MA02_G04530, MA00_G03740, MA08_G33830, MA09_G02110, MA05_G00210
10. glycerone phosphate <=> D-glyceraldehyde 3-phosphate (EC 5.3.1.1)
   enzyme: triose-phosphate isomerase, encoded by MA05_G31060, MA11_G22690, MA06_G35220, MA03_G27870, MA09_G03320, MA09_G24600
   follows step 11
11. glycerone phosphate + D-glyceraldehyde 3-phosphate <=> β-D-fructofuranose 1,6-bisphosphate (EC 4.1.2.13)
   enzyme: fructose-bisphosphate aldolase, encoded by MA10_G10680, MA05_G22300, MA05_G27790, MA11_G25030, MA11_G25040, MA06_G11050, MA06_G19280, MA03_G11730, MA08_G01140, MA08_G07480, MA08_G08700, MA08_G16120, MA08_G16810
   follows step 9
12. β-D-fructofuranose 1,6-bisphosphate + H2O => β-D-fructofuranose 6-phosphate + phosphate (EC 3.1.3.11; location: periplasm (sensu Gram-negative Bacteria), cytosol)
   enzyme: fructose-1,6-bisphosphatase, encoded by MA10_G05790, MA11_G16750, MA01_G10270, MA08_G07740
13. β-D-fructofuranose 6-phosphate <=> α-D-glucose 6-phosphate (EC 5.3.1.9)
   enzyme: glucose-6-phosphate isomerase, encoded by MA10_G24940, MA10_G28640, MA07_G08070, MA09_G14520

Genes (91): MA05_G13370, MA10_G21340, MA10_G25720, MA05_G25700, MA06_G04330, MA06_G22580, MA03_G14310, MA07_G06880, MA07_G11330, MA07_G13580, MA03_G32890, MA04_G01300, MA04_G08620, MA04_G16550, MA04_G28520, MA05_G01950, MA05_G03680, MA03_G22160, MA02_G14160, MA04_G18750, MA08_G14790, MA04_G27480, MA04_G28490, MA04_G28650, MA05_G03330, MA05_G03700, MA01_G03570, MA05_G21200, MA11_G20920, MA06_G16620, MA03_G05680, MA09_G14040, MA05_G05050, MA10_G29170, MA07_G23360, MA04_G10290, MA00_G02980, MA09_G04830, MA09_G04840, MA11_G16870, MA06_G01900, MA01_G19240, MA08_G33800, MA04_G39660, MA05_G00310, MA09_G31330, MA10_G12550, MA05_G17770, MA11_G01390, MA05_G27700, MA11_G08300, MA06_G01470, MA11_G17540, MA11_G20650, MA06_G17760, MA02_G04490, MA07_G03670, MA02_G04500, MA02_G04510, MA02_G04530, MA00_G03740, MA08_G33830, MA09_G02110, MA05_G00210, MA05_G31060, MA11_G22690, MA06_G35220, MA03_G27870, MA09_G03320, MA09_G24600, MA10_G10680, MA05_G22300, MA05_G27790, MA11_G25030, MA11_G25040, MA06_G11050, MA06_G19280, MA03_G11730, MA08_G01140, MA08_G07480, MA08_G08700, MA08_G16120, MA08_G16810, MA10_G05790, MA11_G16750, MA01_G10270, MA08_G07740, MA10_G24940, MA10_G28640, MA07_G08070, MA09_G14520

Pathway name: gluconeogenesis I

Identifier: GLUCONEO-PWY
Pathway class: Gluconeogenesis
Linked pathways: (S)-malate -> acetyl-CoA + H2O + glyoxylate => H+ + (S)-malate + coenzyme A
Evidence in the reference record: experimental

Summary (from the reference record of this pathway):
Gluconeogenesis is the generation of glucose from non-sugar carbon substrates like pyruvate, lactate, glycerol and a variety of amino acids. The conversion of amino acids into sugars occurs through the release of acetyl-CoA during their oxidation (e.g. fatty acid β-oxidation II (peroxisome)), which is then converted into oxaloacetate via the glyoxylate cycle. Pyruvate orthophosphate dikinase (PPDK), which catalyzes the conversion of pyruvate into phosphoenolpyruvate (PEP), is known for its role in C4 photosynthesis but has no established function in C3 plants. In Arabidopsis thaliana, one gene is thought to encode this enzyme. It has been proposed that it might provide a source of PEP to gluconeogenesis although this remains to be ascertained [PMID 16915520]. Although many of the steps in the gluconeogenesis pathways are shared with those of the glycolysis IV (plant cytosol), gluconeogenesis cannot be considered as a reversible occurrence of glycolysis because the three irreversible steps in glycolysis are bypassed in gluconeogenesis. Indeed, this mechanism ensures that both pathways do not function at the same time. One of these bypasses is the conversion step from fructose 1,6-bisphosphate to β-D-fructofuranose 6-phosphate: the glycolytic reaction is irreversibly catalyzed by phosphofructokinase, whereas, in gluconeogenesis, this is performed by a fructose-1.6-bisphosphatase. Further details concerning the regulation of gluconeogenesis/glycolysis can be found in. Note: The existence of this pathway in poplar has been computationally predicted. A preliminary review by a curator, based on various criteria, indicates that the pathway might be relevant in poplar. Nevertheless, the existence of this pathway in poplar has not been experimentally verified. For more information on the pathway please refer to the corresponding PlantCyc pathway linked to this page.
